Cellular processes

Organism: Marchantia polymorpha
Source: Plant Reactome R-MPO-2894886; GO: cellular process (GO:0009987)

Inferred computationally, by protein orthology, from the curated rice pathway; names of forms and residue numbers follow that pathway's proteins.

Child pathways:
- Cell cycle

Members (sub-pathways included) (47): Mp1g01100, Mp1g02890, Mp1g11310, Mp1g15320, Mp1g17650, Mp1g18570, Mp1g18580, Mp1g28120, Mp2g02600, Mp2g02690, Mp2g04100, Mp2g04270, Mp2g09610, Mp2g13780, Mp2g17030, Mp2g18290, Mp3g00130, Mp3g02380, Mp3g08120, Mp3g12060, Mp3g16750, Mp3g17020, Mp3g18090, Mp3g23230, Mp4g05690, Mp4g11520, Mp4g12670, Mp4g14930, Mp4g18200, Mp5g08780, Mp5g21640, Mp5g22240, Mp6g03190, Mp6g10670, Mp6g16440, Mp6g20220, Mp7g03960, Mp7g08470, Mp7g11060, Mp7g17480, Mp8g00870, Mp8g08420, Mp8g09750, Mp8g12390, Mp8g17230, Mp8g17270, Mp8g18830